Phospholipid metabolism in Pseudazoarcus pumilus

Class: Lipid metabolism. Proteins placed by automatic annotation (unreviewed entries).

Member: acyl phosphate:glycerol-3-phosphate acyltransferase (EC 2.3.1.275). Genes: plsY (C0099_04500, A0A2I6S4T1)
  an acyl phosphate + sn-glycerol 3-phosphate = a 1-acyl-sn-glycero-3-phosphate + phosphate [RHEA:34075]
Member: phosphate acyltransferase (EC 2.3.1.274). Genes: plsX (C0099_05090, A0A2I6S544)
  a fatty acyl-[ACP] + phosphate = an acyl phosphate + holo-[ACP] [RHEA:42292]
